Organism: Brachypodium distachyon
Source: MapMan bin assignment (PLAZA 5.0)

Genes assigned to this bin (1):
- LOC100842736 (exportin-2)

MapMan bin: Protein translocation > nucleus > nucleocytoplasmic transport > cargo receptor activities > export karyopherin (XPO2)
Identifier: 23.5.1.2.10
Parent bin: Protein translocation > nucleus > nucleocytoplasmic transport > cargo receptor activities
